Chorismate biosynthesis in Candidatus Finniella inopinata

Class: Metabolic intermediate biosynthesis. Proteins placed by automatic annotation (unreviewed entries).

Sub-pathway: chorismate from D-erythrose 4-phosphate and phosphoenolpyruvate
Step 5 of 7: shikimate kinase (EC 2.7.1.71). Genes: aroK (EQU50_00670, A0A4Q7DLA2)
  shikimate + ATP = 3-phosphoshikimate + ADP + H(+) [RHEA:13121]
